A KEGG organism pathway
Organism: Parvularcula bermudensis (Prokaryotes > Bacteria > Alphaproteobacteria > Parvularcula)
The steps and any description are KEGG's general ones. This genome's genes are matched to them by orthology.
Only part of this genome's gene assignments is listed here.

Reactions
  Chorismate => Anthranilate. Chorismate + L-Glutamine <=> Anthranilate + Pyruvate + L-Glutamate (R00986, EC 4.1.3.27). Catalysed by anthranilate synthase component I: PB2503_13234; anthranilate synthase component II: PB2503_13264.

Name of this pathway: Phenazine biosynthesis - Parvularcula bermudensis
KEGG pathway pbr00405
Class: Metabolism > Biosynthesis of other secondary metabolites
